Organism: Truepera radiovictrix DSM 17093, genome GCF_000092425.1 (Deinococcota); 2 of 2 orthologous groups of one pathway present.

- AdhE, Succinate-semialdehyde dehydrogenase (COG1012; EC 1.2.1.16): TRAD_RS00620 (WP_013176642.1, 492 aa), TRAD_RS00710 (WP_013176659.1, 455 aa), TRAD_RS04180 (WP_013177346.1, 812 aa), TRAD_RS06100 (WP_013177720.1, 494 aa), TRAD_RS07615 (WP_013178025.1, 506 aa), TRAD_RS09320 (WP_013178362.1, 517 aa), TRAD_RS09365 (WP_013178371.1, 504 aa), TRAD_RS09400 (WP_013178379.1, 694 aa), TRAD_RS11080 (WP_221401602.1, 520 aa)
- PutA, Proline dehydrogenase (COG0506; EC 1.5.5.2): TRAD_RS09315 (WP_013178361.1, 306 aa)

Pathway or system: Proline degradation.
